Organism: Entomobacter blattae. Proteins placed by automatic annotation (unreviewed entries).

Sub-pathway: glutathione from L-cysteine and L-glutamate
Step 2 of 2: glutathione synthase (EC 6.3.2.3). Genes: gshB (JGUZn3_12630, A0A7H1NRS9)
  gamma-L-glutamyl-L-cysteine + glycine + ATP = glutathione + ADP + phosphate + H(+) [RHEA:13557]

Pathway: glutathione biosynthesis (sulfur metabolism) in Entomobacter blattae.
